One subsystem of AGORA2 Acinetobacter guillouiae KCTC 23200, a genome-scale metabolic model of Acinetobacter guillouiae KCTC 23200, version 2.01: 12 reactions and 12 genes.

1. 3,4-Dihydroxy-2-butanone-4-phosphate synthase, EC 4.1.99.12
   D-ribulose 5-phosphate(2-) → 3,4-dihydroxy-2-butanone 4-phosphate + Formate + H+  (cytosol)
   Genes: (TR14_RS10740 or TR14_RS08415) and (TR14_RS02140 or TR14_RS08415)

2. riboflavin synthase, EC 2.5.1.9
   4-(1-D-Ribitylamino)-5-aminouracil + 3,4-dihydroxy-2-butanone 4-phosphate → 6,7-Dimethyl-8-(1-D-ribityl)lumazine + 2 H2O + phosphate  (cytosol)
   Genes: TR14_RS08420

3. riboflavin synthase, EC 2.5.1.9
   2 6,7-Dimethyl-8-(1-D-ribityl)lumazine → 4-(1-D-Ribitylamino)-5-aminouracil + Riboflavin  (cytosol)
   Genes: TR14_RS09580 or TR14_RS09165

4. Riboflavin Kinase, EC 2.7.1.26
   ATP + Riboflavin → ADP + FMN + H+  (cytosol)
   Genes: TR14_RS08745 and TR14_RS08745

5. FMN Adenylyltransferase, EC 2.7.7.2
   ATP + FMN + H+ → FAD + Diphosphate  (cytosol)
   Genes: TR14_RS08745 and TR14_RS08745

6. FMN reductase, EC 1.5.1.29
   FMN + H+ + NADH → Reduced FMN + NAD+  (cytosol)
   Genes: TR14_RS13025

7. GTP cyclohydrolase II, EC 3.5.4.25
   GTP + 3 H2O → 2,5-Diamino-6-hydroxy-4-(5-phosphoribosylamino)-pyrimidine + Formate + 2 H+ + Diphosphate  (cytosol)
   Genes: TR14_RS08415 or TR14_RS10740

8. diaminohydroxyphosphoribosylaminopyrimidine deaminase, EC 3.5.4.26
   2,5-Diamino-6-hydroxy-4-(5-phosphoribosylamino)-pyrimidine + H2O + H+ → 5-Amino-6-(5-phosphoribosylamino)uracil + Ammonium  (cytosol)
   Genes: TR14_RS09590 and TR14_RS09590

9. 5-amino-6-(5-phosphoribosylamino)uracil reductase, EC 1.1.1.193
   5-Amino-6-(5-phosphoribosylamino)uracil + H+ + NADPH → 5-Amino-6-(5-phosphoribitylamino)uracil + NADP+  (cytosol)
   Genes: TR14_RS09590

10. pyrimidine phosphatase, EC 3.1.3.-
   5-Amino-6-(5-phosphoribitylamino)uracil + H2O → 4-(1-D-Ribitylamino)-5-aminouracil + phosphate  (cytosol)

11. GTP diphosphokinase, EC 2.7.6.5
   ATP + GTP → AMP + Guanosine 3-diphosphate 5-triphosphate + H+  (cytosol)
   Genes: TR14_RS09990 or TR14_RS06310

12. 5-Nucleotidase (dTMP), EC 3.1.3.35, 3.1.3.5, 3.1.3.89
   H2O + NMN → phosphate + N-Ribosylnicotinamide  (cytosol)
   Genes: TR14_RS20045

Genes: TR14_RS09590, TR14_RS10740, TR14_RS08415, TR14_RS02140, TR14_RS08745, TR14_RS13025, TR14_RS09990, TR14_RS06310, TR14_RS20045, TR14_RS08420, TR14_RS09580, TR14_RS09165

Subsystem: Vitamin B2 metabolism